Redox homeostasis > ascorbate-based redox regulation > ascorbate metabolism > L-galactose biosynthesis pathway > L-galactose dehydrogenase (GalDH)
Erigeron canadensis, MapMan bin assignment (PLAZA 5.0)

Identifier: 10.5.6.1.7
Parent bin: Redox homeostasis > ascorbate-based redox regulation > ascorbate metabolism > L-galactose biosynthesis pathway

Genes assigned to this bin (1):
- ECA240G4430
